D-ribose degradation in Dubosiella newyorkensis

Class: Carbohydrate metabolism. Proteins placed by automatic annotation (unreviewed entries).

Sub-pathway: D-ribose 5-phosphate from beta-D-ribopyranose
Step 2 of 2: ribokinase (EC 2.7.1.15). Genes: rbsK (BO225_08770, A0A1U7NLB8)
  D-ribose + ATP = D-ribose 5-phosphate + ADP + H(+) [RHEA:13697]
